Pathway: Pinene, camphor and geraniol degradation - Stigmatella aurantiaca
KEGG pathway sur00907
Organism: Stigmatella aurantiaca (Prokaryotes > Bacteria > Myxococcota > Stigmatella)
The steps and any description are KEGG's general ones. This genome's genes are matched to them by orthology.
Class: Metabolism > Metabolism of terpenoids and polyketides

## Reactions
  3-Hydroxy-3-(4-methylpent-3-en-1-yl)glutaryl-CoA => 7-Methyl-3-oxo-6-octenoyl-CoA. 3-Hydroxy-3-(4-methylpent-3-en-1-yl)glutaryl-CoA <=> 7-Methyl-3-oxo-6-octenoyl-CoA + Acetate (R08090, EC 4.1.3.4). Catalysed by hydroxymethylglutaryl-CoA lyase: STAUR_4250.
  7-Methyl-3-oxo-6-octenoyl-CoA => 5-Methylhex-4-enoyl-CoA. 7-Methyl-3-oxo-6-octenoyl-CoA + CoA <=> 5-Methylhex-4-enoyl-CoA + Acetyl-CoA (R08091, EC 2.3.1.16). Catalysed by acetyl-CoA acyltransferase: STAUR_5906, STAUR_6082.
  (2E)-5-Methylhexa-2,4-dienoyl-CoA => 3-Hydroxy-5-methylhex-4-enoyl-CoA. (2E)-5-Methylhexa-2,4-dienoyl-CoA + H2O <=> 3-Hydroxy-5-methylhex-4-enoyl-CoA (R08093, EC 4.2.1.17). Catalysed by 3-hydroxyacyl-CoA dehydrogenase / enoyl-CoA hydratase / 3-hydroxybutyryl-CoA epimerase: fadJ (STAUR_6081).
  3-Hydroxy-5-methylhex-4-enoyl-CoA => 5-Methyl-3-oxo-4-hexenoyl-CoA. 3-Hydroxy-5-methylhex-4-enoyl-CoA + NAD+ <=> 5-Methyl-3-oxo-4-hexenoyl-CoA + NADH + H+ (R08094, EC 1.1.1.35). Catalysed by 3-hydroxyacyl-CoA dehydrogenase / enoyl-CoA hydratase / 3-hydroxybutyryl-CoA epimerase: fadJ.
  5-Methyl-3-oxo-4-hexenoyl-CoA => 3-Methylcrotonyl-CoA. 5-Methyl-3-oxo-4-hexenoyl-CoA + CoA <=> 3-Methylcrotonyl-CoA + Acetyl-CoA (R08095, EC 2.3.1.16). Catalysed by acetyl-CoA acyltransferase: STAUR_5906, STAUR_6082.
  cis-2-Methyl-5-isopropylhexa-2,5-dienoyl-CoA => 3-Hydroxy-2,6-dimethyl-5-methylene-heptanoyl-CoA. cis-2-Methyl-5-isopropylhexa-2,5-dienoyl-CoA + H2O <=> 3-Hydroxy-2,6-dimethyl-5-methylene-heptanoyl-CoA (R06411, EC 4.2.1.17). Catalysed by 3-hydroxyacyl-CoA dehydrogenase / enoyl-CoA hydratase / 3-hydroxybutyryl-CoA epimerase: fadJ.
  trans-2-Methyl-5-isopropylhexa-2,5-dienoyl-CoA => 3-Hydroxy-2,6-dimethyl-5-methylene-heptanoyl-CoA. trans-2-Methyl-5-isopropylhexa-2,5-dienoyl-CoA + H2O <=> 3-Hydroxy-2,6-dimethyl-5-methylene-heptanoyl-CoA (R06412, EC 4.2.1.17). Catalysed by 3-hydroxyacyl-CoA dehydrogenase / enoyl-CoA hydratase / 3-hydroxybutyryl-CoA epimerase: fadJ.
  Links (R)-(+)-Citronellal and Citronellate. (R)-(+)-Citronellal + NAD+ + H2O <=> Citronellate + NADH + H+ (R08087, EC 1.2.1.-). Catalysed by citronellol/citronellal dehydrogenase: STAUR_1742; citronellol/citronellal dehydrogenase: STAUR_7161.
  Citronellyl-CoA => Geranoyl-CoA. Citronellyl-CoA + Acceptor <=> Geranoyl-CoA + Reduced acceptor (R08089, EC 1.3.99.-). Catalysed by citronellyl-CoA dehydrogenase: STAUR_5141.
  Links (S)-(-)-Citronellal and Citronellate. (S)-(-)-Citronellal + NAD+ + H2O <=> Citronellate + NADH + H+ (R08096, EC 1.2.1.-). Catalysed by citronellol/citronellal dehydrogenase: STAUR_1742; citronellol/citronellal dehydrogenase: STAUR_7161.
  Links beta-Citronellol and (R)-(+)-Citronellal. beta-Citronellol + NAD+ <=> (R)-(+)-Citronellal + NADH + H+ (R10125, EC 1.1.1.-). Catalysed by citronellol/citronellal dehydrogenase: STAUR_1742; citronellol/citronellal dehydrogenase: STAUR_7161.
  Links (-)-Citronellol and (S)-(-)-Citronellal. (-)-Citronellol + NAD+ <=> (S)-(-)-Citronellal + NADH + H+ (R10126, EC 1.1.1.-). Catalysed by citronellol/citronellal dehydrogenase: STAUR_1742; citronellol/citronellal dehydrogenase: STAUR_7161.
